# RNA processing > organelle machinery > post-transcriptional gene expression regulation > mitochondrial transcript stability factor (MTSF1)

Organism: Populus trichocarpa
Source: MapMan bin assignment (PLAZA 5.0)

Genes assigned to this bin (1):
- LOC7486032 (pentatricopeptide repeat-containing protein At1g06710, mitochondrial)

Identifier: 16.11.5.7
Parent bin: RNA processing > organelle machinery > post-transcriptional gene expression regulation
